Homologous recombination - Geobacter anodireducens
KEGG pathway gao03440
Organism: Geobacter anodireducens (Prokaryotes > Bacteria > Thermodesulfobacteriota > Geobacter)
Projected from a reference pathway through KEGG orthologs, so not all of it need apply to this organism.
Only part of this genome's gene assignments is listed here.
Class: Genetic Information Processing > Replication and repair

Homologous recombination (HR) is essential for the accurate repair of DNA double-strand breaks (DSBs), potentially lethal lesions. HR takes place in the late S-G2 phase of the cell cycle and involves the generation of a single-stranded region of DNA, followed by strand invasion, formation of a Holliday junction, DNA synthesis using the intact strand as a template, branch migration and resolution. It is investigated that RecA/Rad51 family proteins play a central role. The breast cancer susceptibility protein Brca2 and the RecQ helicase BLM (Bloom syndrome mutated) are tumor suppressors that maintain genome integrity, at least in part, through HR.

## Genes
  A2G06_11420: crossover junction endodeoxyribonuclease RuvC [K01159; EC 3.1.21.10]
  A2G06_11785: replicative DNA helicase [K02314; EC 5.6.2.3]
  A2G06_14535: DNA primase [K02316; EC 2.7.7.101]
  A2G06_16975: hypothetical protein [K02316; EC 2.7.7.101]
  A2G06_00010: DNA polymerase III subunit beta [K02338; EC 2.7.7.7]
  A2G06_06280: DNA polymerase III subunit delta [K02340; EC 2.7.7.7]
  A2G06_06170: AAA family ATPase [K02341; EC 2.7.7.7]
  A2G06_10080: DNA polymerase III subunit epsilon [K02342; EC 2.7.7.7]
  A2G06_16480: DNA polymerase III subunit epsilon [K02342; EC 2.7.7.7]
  A2G06_11410: Holliday junction DNA helicase RuvB [K03551; EC 5.6.2.4]
  A2G06_02490: recombinase RecD [K03581; EC 3.1.11.5]
  A2G06_09320: exodeoxyribonuclease V subunit alpha [K03581; EC 3.1.11.5]
  A2G06_09330: exodeoxyribonuclease V subunit gamma [K03583; EC 3.1.11.5]
  A2G06_12165: ATP-dependent DNA helicase RecQ [K03654; EC 5.6.2.4]
  A2G06_08450: hypothetical protein [K03655; EC 5.6.2.4]
  A2G06_10300: ATP-dependent DNA helicase RecG [K03655; EC 5.6.2.4]
  A2G06_00215: ATP-dependent DNA helicase PcrA [K03657; EC 5.6.2.4]
  A2G06_01205: hypothetical protein [K16898; EC 5.6.2.4, 3.1.-.-]
